EMBL GEMs Halomonas daqiaonensis CGMCC 1 9150: Butanoate metabolism
Organism: Halomonas daqiaonensis CGMCC 1 9150
3 reactions and 2 genes.
The model file names no subsystems; reactions are grouped by the subsystem or pathway that their identifiers have in BiGG, VMH, KEGG or MetaCyc, so a group may be only a fragment of its pathway.

- ATP + Butyrate (n-C4:0) → ADP + Butanoyl phosphate in the cytosol. Butyrate kinase (EC 2.7.2.7), no gene assigned.
- Butanoyl-CoA + Phosphate ⇌ Coenzyme A + Butanoyl phosphate in the cytosol. Phosphate butyryltransferase (EC 2.3.1.19), encoded by WP_089711079.1.
- CO2 + H2O ⇌ H+ + Bicarbonate in the cytosol. HCO3 equilibration reaction (EC 4.2.1.1), encoded by WP_089709688.1 (can also be spontaneous).